L-serine biosynthesis in Pseudomonas bharatica CSV86

Class: Amino-acid biosynthesis. Proteins placed by automatic annotation (unreviewed entries).

Sub-pathway: L-serine from 3-phospho-D-glycerate
Step 1 of 3: phosphoglycerate dehydrogenase (EC 1.1.1.95); 2-oxoglutarate reductase (EC 1.1.1.399). Genes: serA (CSV86_027265, L1M3T0)
  (2R)-3-phosphoglycerate + NAD(+) = 3-phosphooxypyruvate + NADH + H(+) [RHEA:12641]
  (R)-2-hydroxyglutarate + NAD(+) = 2-oxoglutarate + NADH + H(+) [RHEA:49612]
Step 2 of 3: phosphoserine transaminase (EC 2.6.1.52). Genes: serC (CSV86_003375, L1LT71)
  O-phospho-L-serine + 2-oxoglutarate = 3-phosphooxypyruvate + L-glutamate [RHEA:14329]
  4-(phosphooxy)-L-threonine + 2-oxoglutarate = (R)-3-hydroxy-2-oxo-4-phosphooxybutanoate + L-glutamate [RHEA:16573]
Step 3 of 3: phosphoserine phosphatase (EC 3.1.3.3). Genes: serB (CSV86_023185, L1M137)
  O-phospho-L-serine + H2O = L-serine + phosphate [RHEA:21208]
  O-phospho-D-serine + H2O = D-serine + phosphate [RHEA:24873]
